A KEGG organism pathway
Organism: Jannaschia sp. CCS1 (Prokaryotes > Bacteria > Alphaproteobacteria > Jannaschia)
Projected from a reference pathway through KEGG orthologs, so not all of it need apply to this organism.

## Interactions and regulation (reference wiring, genes placed by orthology)
Key: -> activation, -| inhibition, => induced expression, =| repressed expression, --- binding, -+- dissociation, ..> indirect effect, -/- lost interaction, ... state change.
Orthophosphate is linked to the complex of Jann_2292 [pstB] + Jann_2291 [pstA] + Jann_2290 [pstC] + Jann_0287 [pstS]/Jann_2289 [pstS] (relation type not given)
Nitrate/Nitrite/Cyanate is linked to the complex of Jann_3042 [nrtC] + Jann_3041 [nrtB] + Jann_3040 [nrtA] (relation type not given)
Capsular polysaccharide is linked to the complex of Jann_3656 [kpsT] + Jann_3657 [kpsE] (relation type not given)
Taurine is linked to the complex of Jann_3948 [tauB] + Jann_3947 [tauC] + Jann_3949 [tauA] (relation type not given)
Spermidine/Putrescine is linked to the complex of Jann_2400 [potA]/Jann_3075 [potA] + Jann_2402 [potB]/Jann_3074 [potB] + Jann_2401 [potC]/Jann_3073 [potC] + Jann_2387 [potD]/Jann_3076 [potD] (relation type not given)
Thiamine is linked to the complex of Jann_0328 [thiQ] + Jann_0329 [thiP] + Jann_0330 [thiB] (relation type not given)
Fe3+ is linked to the complex of Jann_1208 [afuC]/Jann_1365 [afuC] + Jann_0134 [afuB]/Jann_1364 [afuB] + Jann_0118 [afuA]/Jann_1363 [afuA]/Jann_3493 [afuA] (relation type not given)
Molybdate is linked to the complex of Jann_2468 [modC] + Jann_2469 [modB] + Jann_2470 [modA] (relation type not given)
L-Amino acid is linked to the complex of Jann_0630 [aapP] + Jann_0629 [aapM] + Jann_0628 [aapQ] + Jann_0627 [aapJ] (relation type not given)
Lipoprotein is linked to the complex of Jann_3315 [lolD] + Jann_3316 [lolC_E_F] (relation type not given)
Lipopolysaccharide is linked to the complex of Jann_0225 [lptB] + Jann_1813 [lptG] + Jann_1814 [lptF] (relation type not given)
Heme is linked to the complex of Jann_2647 [ccmA] + Jann_2648 [ccmB] + Jann_2649 [ccmC] (relation type not given)
Maltose/Maltodextrin is linked to Jann_1287 [malK] group (Jann_1287 [malK], Jann_1353 [malK], Jann_2905 [malK], Jann_3840 [malK], Jann_3941 [malK], Jann_1391 [msmX], Jann_2119 [msmX], Jann_2583 [msmX], Jann_2640 [msmX], Jann_3556 [msmX], Jann_3932 [msmX], Jann_4087 [msmX]) (relation type not given)
Betaine/Choline/L-Proline is linked to the complex of Jann_1501 [proV] + Jann_1499 [proW] + Jann_1497 [proX] (relation type not given)
Galactose oligosaccharide/Cyclomaltodextrin/Maltodextrin is linked to Jann_1287 [malK] group (relation type not given)
L-Valine/L-Leucine/L-Isoleucine is linked to the complex of Jann_1385 [livF] group (Jann_1385 [livF], Jann_2163 [livF], Jann_2264 [livF], Jann_4003 [livF]) + Jann_1384 [livG] group (Jann_1384 [livG], Jann_2164 [livG], Jann_2265 [livG], Jann_4010 [livG]) + Jann_2157 [livM]/Jann_2266 [livM]/Jann_4005 [livM] + Jann_1382 [livH] group (Jann_1382 [livH], Jann_2158 [livH], Jann_2267 [livH], Jann_4006 [livH]) + Jann_1381 [livK] group (Jann_1381 [livK], Jann_2165 [livK], Jann_2263 [livK], Jann_4004 [livK]) (relation type not given)
Melibiose/Raffinose/Isomaltotriose is linked to the complex of Jann_1391 [msmX] group (Jann_1391 [msmX], Jann_2119 [msmX], Jann_2583 [msmX], Jann_2640 [msmX], Jann_3556 [msmX], Jann_3932 [msmX], Jann_4087 [msmX]) + Jann_1354 [msmG] + Jann_1355 [msmF] + Jann_1356 [msmE] (relation type not given)
Mannitol/D-Sorbitol is linked to the complex of Jann_1287 [malK] group + Jann_2904 [smoG] + Jann_2903 [smoF] + Jann_2902 [smoE] (relation type not given)
Sucrose/Maltose/alpha,alpha-Trehalose is linked to the complex of Jann_1946 [aglE] + Jann_1950 [aglK] group (Jann_1950 [aglK], Jann_1391 [msmX], Jann_2119 [msmX], Jann_2583 [msmX], Jann_2640 [msmX], Jann_3556 [msmX], Jann_3932 [msmX], Jann_4087 [msmX]) + Jann_1948 [aglG] + Jann_1947 [aglF] (relation type not given)
Digalacturonate is linked to the complex of Jann_3942 [aguG] + Jann_3943 [aguF] + Jann_3944 [aguE] (relation type not given)
Oligopeptide is linked to the complex of Jann_3054 [oppF] + Jann_3053 [oppD] + Jann_3052 [oppC] + Jann_3051 [oppB] + Jann_3050 [oppA] (relation type not given)
alpha,alpha-Trehalose/Maltose is linked to Jann_1353 [malK] group (Jann_1287 [malK], Jann_1353 [malK], Jann_2905 [malK], Jann_3840 [malK], Jann_3941 [malK]) (relation type not given)
Cellobiose is linked to Jann_1391 [msmX] group (relation type not given)
alpha-1,5-L-Arabinobiose/alpha-1,5-L-Arabinotriose/alpha-1,5-L-Arabinotetraose is linked to Jann_1391 [msmX] group (relation type not given)
Chitobiose is linked to Jann_1391 [msmX] group (relation type not given)
Phospholipid is linked to the complex of Jann_1737 [mlaF] + Jann_1738 [mlaE] + Jann_2719 [mlaD] (relation type not given)
D-Glucose/D-Mannose is linked to the complex of Jann_1391 [msmX] group + Jann_3933 [gtsC] + Jann_3934 [gtsB] + Jann_3935 [gtsA] (relation type not given)
Adenosine/Inosine/Uridine is linked to the complex of Jann_0861 [bmpA]/Jann_0928 [bmpA]/Jann_1305 [bmpA] + Jann_0856 [nupC]/Jann_0930 [nupC]/Jann_1301 [nupC] + Jann_0860 [nupA]/Jann_0934 [nupA]/Jann_1303 [nupA] + Jann_0859 [nupB]/Jann_0933 [nupB]/Jann_1302 [nupB] (relation type not given)
Zinc cation is linked to the complex of Jann_0314 [znuC] + Jann_0315 [znuB] + Jann_0312 [znuA]/Jann_3111 [znuA] (relation type not given)
Zinc cation/Manganese/Fe2+ is linked to the complex of Jann_2081 [troB] + Jann_2083 [troD] + Jann_2082 [troC] + Jann_2080 [troA] (relation type not given)
AI-2/D-Ribose/D-Xylose is linked to the complex of Jann_1464 [rbsA] group (Jann_1464 [rbsA], Jann_2405 [rbsA], Jann_3058 [rbsA], Jann_3088 [rbsA], Jann_3093 [rbsA]) + Jann_0883 [rbsC] group (Jann_0883 [rbsC], Jann_1465 [rbsC], Jann_1466 [rbsC], Jann_2404 [rbsC], Jann_3057 [rbsC], Jann_3059 [rbsC], Jann_3089 [rbsC], Jann_3092 [rbsC]) + Jann_0882 [rbsB] group (Jann_0882 [rbsB], Jann_1463 [rbsB], Jann_2406 [rbsB], Jann_3060 [rbsB], Jann_3087 [rbsB], Jann_3094 [rbsB]) (relation type not given)
Nickel is linked to Jann_3109 [cbiK] (relation type not given)
Biotin is linked to Jann_1704 [bioY] (relation type not given)
D-Fructose is linked to the complex of Jann_1375 [frcA] + Jann_1374 [frcC] + Jann_1373 [frcB] (relation type not given)
D-Rhamnose is linked to the complex of Jann_2595 [rhaT] + Jann_2597 [rhaQ] + Jann_2596 [rhaP] + Jann_2594 [rhaS] (relation type not given)
Biotin is linked to Jann_1704 [bioY] (relation type not given)
sn-Glycerol 3-phosphate is linked to the complex of Jann_2078 [ugpC] + Jann_2077 [ugpE]/Jann_2657 [ugpE] + Jann_2076 [ugpA] + Jann_2075 [ugpB] (relation type not given)
Glycerol is linked to the complex of Jann_4104 [glpS] + Jann_4101 [glpQ]/Jann_4107 [glpQ] + Jann_4102 [glpP]/Jann_4106 [glpP] + Jann_4098 [glpV] + Jann_4103 [glpT] (relation type not given)

## Genes
Jann_3040: putative nitrate transport protein [K15576]
Jann_3041: binding-protein-dependent transport systems inner membrane component [K15577]
Jann_3042: nitrate transport ATP-binding subunits C and D [K15578; EC 7.3.2.4]
Jann_3949: taurine ABC transporter periplasmic taurine-binding protein [K15551]
Jann_3947: binding-protein-dependent transport systems inner membrane component [K15552]
Jann_3948: ABC transporter related protein [K10831; EC 7.6.2.7]
Jann_2470: molybdenum ABC transporter periplasmic molybdate-binding protein [K02020]
Jann_2469: Molybdate ABC transporter permease protein [K02018]
Jann_2468: Molybdate ABC transporter ATP-binding protein [K02017; EC 7.3.2.5]
Jann_0118: extracellular solute-binding protein family 1 [K02012]
Jann_1363: extracellular solute-binding protein family 1 [K02012]
Jann_3493: extracellular solute-binding protein family 1 [K02012]
Jann_0134: binding-protein-dependent transport systems inner membrane component [K02011]
Jann_1364: binding-protein-dependent transport systems inner membrane component [K02011]
Jann_1208: ABC transporter related protein [K02010; EC 7.2.2.7]
Jann_1365: ABC transporter related protein [K02010; EC 7.2.2.7]
Jann_0330: thiamine ABC transporter periplasmic binding protein [K02064]
Jann_0329: binding-protein-dependent transport systems inner membrane component [K02063]
Jann_0328: ABC transporter related protein [K02062; EC 7.6.2.15]
Jann_2387: spermidine/putrescine ABC transporter periplasmic spermidine/putrescine-binding protein [K11069]
Jann_3076: extracellular solute-binding protein family 1 [K11069]
Jann_2401: binding-protein-dependent transport systems inner membrane component [K11070]
Jann_3073: binding-protein-dependent transport systems inner membrane component [K11070]
Jann_2402: binding-protein-dependent transport systems inner membrane component [K11071]
Jann_3074: binding-protein-dependent transport systems inner membrane component [K11071]
Jann_2400: ABC transporter related protein [K11072; EC 7.6.2.11]
Jann_3075: ABC transporter related protein [K11072; EC 7.6.2.11]
Jann_1497: Substrate-binding region of ABC-type glycine betaine transport system [K02002]
Jann_1499: binding-protein-dependent transport systems inner membrane component [K02001]
Jann_1501: ABC transporter related protein [K02000; EC 7.6.2.9]
Jann_1287: carbohydrate ABC transporter ATP-binding protein, CUT1 family [K10111; EC 7.5.2.-]
Jann_1353: carbohydrate ABC transporter ATP-binding protein, CUT1 family [K10111; EC 7.5.2.-]
Jann_2905: mannitol ABC transporter ATP-binding protein / sorbitol ABC transporter ATP-binding protein [K10111; EC 7.5.2.-]
Jann_3840: carbohydrate ABC transporter ATP-binding protein, CUT1 family [K10111; EC 7.5.2.-]
Jann_3941: carbohydrate ABC transporter ATP-binding protein, CUT1 family [K10111; EC 7.5.2.-]
Jann_1391: carbohydrate ABC transporter ATP-binding protein, CUT1 family [K10112; EC 7.5.2.-]
Jann_2119: carbohydrate ABC transporter ATP-binding protein, CUT1 family [K10112; EC 7.5.2.-]
Jann_2583: carbohydrate ABC transporter ATP-binding protein, CUT1 family [K10112; EC 7.5.2.-]
Jann_2640: carbohydrate ABC transporter ATP-binding protein, CUT1 family [K10112; EC 7.5.2.-]
Jann_3556: carbohydrate ABC transporter ATP-binding protein, CUT1 family [K10112; EC 7.5.2.-]
Jann_3932: carbohydrate ABC transporter ATP-binding protein, CUT1 family [K10112; EC 7.5.2.-]
Jann_4087: carbohydrate ABC transporter ATP-binding protein, CUT1 family [K10112; EC 7.5.2.-]
Jann_1356: carbohydrate ABC transporter substrate-binding protein, CUT1 family [K10117]
Jann_1355: carbohydrate ABC transporter membrane protein 1, CUT1 family [K10118]
Jann_1354: carbohydrate ABC transporter membrane protein 2, CUT1 family [K10119]
Jann_2902: mannitol-binding protein / sorbitol-binding protein [K10227]
Jann_2903: sorbitol ABC transporter membrane protein / mannitol ABC transporter membrane protein [K10228]
Jann_2904: mannitol ABC transporter membrane protein / sorbitol ABC transporter membrane protein [K10229]
Jann_1946: maltose-binding protein / sucrose-binding protein / trehalose-binding protein [K10232]
Jann_1947: sucrose ABC transporter membrane protein / trehalose ABC transporter membrane protein / maltose ABC transporter membrane protein [K10233]
Jann_1948: maltose ABC transporter membrane protein / sucrose ABC transporter membrane protein / trehalose ABC transporter membrane protein [K10234]
Jann_1950: sucrose ABC transporter ATP-binding protein / maltose ABC transporter ATP-binding protein / trehalose ABC transporter ATP-binding protein [K10235]
Jann_3944: carbohydrate ABC transporter substrate-binding protein, CUT1 family [K17241]
Jann_3943: carbohydrate ABC transporter membrane protein 1, CUT1 family [K17242]
Jann_3942: carbohydrate ABC transporter membrane protein 2, CUT1 family [K17243]
Jann_2719: Mammalian cell entry related protein [K02067]
Jann_1738: protein of unknown function DUF140 [K02066]
Jann_1737: ABC transporter related protein [K02065]
Jann_0861: nucleoside-binding protein [K07335]
Jann_0928: nucleoside-binding protein [K07335]
Jann_1305: nucleoside-binding protein [K07335]
Jann_0859: nucleoside ABC transporter membrane protein [K23535]
Jann_0933: nucleoside ABC transporter membrane protein [K23535]
Jann_1302: nucleoside ABC transporter membrane protein [K23535]
Jann_0856: nucleoside ABC transporter membrane protein [K23536]
Jann_0930: nucleoside ABC transporter membrane protein [K23536]
Jann_1301: nucleoside ABC transporter membrane protein [K23536]
Jann_0860: nucleoside ABC transporter ATP-binding protein [K23537]
Jann_0934: nucleoside ABC transporter ATP-binding protein [K23537]
Jann_1303: nucleoside ABC transporter ATP-binding protein [K23537]
Jann_3935: carbohydrate ABC transporter substrate-binding protein, CUT1 family [K17315]
Jann_3934: carbohydrate ABC transporter membrane protein 1, CUT1 family [K17316]
Jann_3933: carbohydrate ABC transporter membrane protein 2, CUT1 family [K17317]
Jann_0882: monosaccharide ABC transporter substrate-binding protein, CUT2 family [K10439]
Jann_1463: monosaccharide ABC transporter substrate-binding protein, CUT2 family [K10439]
Jann_2406: monosaccharide ABC transporter substrate-binding protein, CUT2 family [K10439]
Jann_3060: monosaccharide ABC transporter substrate-binding protein, CUT2 family [K10439]
Jann_3087: monosaccharide ABC transporter substrate-binding protein, CUT2 family [K10439]
Jann_3094: monosaccharide ABC transporter substrate-binding protein, CUT2 family [K10439]
Jann_0883: monosaccharide ABC transporter membrane protein, CUT2 family [K10440]
Jann_1465: monosaccharide ABC transporter membrane protein, CUT2 family [K10440]
Jann_1466: monosaccharide ABC transporter membrane protein, CUT2 family [K10440]
Jann_2404: monosaccharide ABC transporter membrane protein, CUT2 family [K10440]
Jann_3057: monosaccharide ABC transporter membrane protein, CUT2 family [K10440]
Jann_3059: monosaccharide ABC transporter membrane protein, CUT2 family [K10440]
Jann_3089: monosaccharide ABC transporter membrane protein, CUT2 family [K10440]
Jann_3092: monosaccharide ABC transporter membrane protein, CUT2 family [K10440]
Jann_1464: monosaccharide ABC transporter ATP-binding protein, CUT2 family [K10441; EC 7.5.2.7]
Jann_2405: monosaccharide ABC transporter ATP-binding protein, CUT2 family [K10441; EC 7.5.2.7]
Jann_3058: monosaccharide ABC transporter ATP-binding protein, CUT2 family [K10441; EC 7.5.2.7]
Jann_3088: monosaccharide ABC transporter ATP-binding protein, CUT2 family [K10441; EC 7.5.2.7]
Jann_3093: monosaccharide ABC transporter ATP-binding protein, CUT2 family [K10441; EC 7.5.2.7]
Jann_1373: fructose-binding protein / mannose-binding protein / ribose-binding protein [K10552]
Jann_1374: mannose ABC transporter membrane protein / fructose ABC transporter membrane protein / ribose ABC transporter membrane protein [K10553]
Jann_1375: ribose ABC transporter ATP-binding protein / fructose ABC transporter ATP-binding protein / mannose ABC transporter ATP-binding protein [K10554]
Jann_2594: rhamnose-binding protein [K10559]
Jann_2596: rhamnose ABC transporter membrane protein [K10560]
Jann_2597: monosaccharide ABC transporter membrane protein, CUT2 family [K10561]
Jann_2595: rhamnose ABC transporter ATP-binding protein [K10562; EC 7.5.2.-]
Jann_4098: carbohydrate ABC transporter substrate-binding protein, CUT1 family [K17321]
Jann_4102: carbohydrate ABC transporter membrane protein 1, CUT1 family [K17322]
Jann_4106: carbohydrate ABC transporter membrane protein 1, CUT1 family [K17322]
Jann_4101: carbohydrate ABC transporter membrane protein 2, CUT1 family [K17323]
Jann_4107: carbohydrate ABC transporter membrane protein 2, CUT1 family [K17323]
Jann_4104: carbohydrate ABC transporter ATP-binding protein, CUT1 family [K17324]
Jann_4103: carbohydrate ABC transporter ATP-binding protein, CUT1 family [K17325]
Jann_2075: carbohydrate ABC transporter substrate-binding protein, CUT1 family [K05813]
Jann_2076: carbohydrate ABC transporter membrane protein 1, CUT1 family [K05814]
Jann_2077: carbohydrate ABC transporter membrane protein 2, CUT1 family [K05815]
Jann_2657: carbohydrate ABC transporter membrane protein 2, CUT1 family [K05815]
Jann_2078: carbohydrate ABC transporter ATP-binding protein, CUT1 family [K05816; EC 7.6.2.10]
Jann_0287: phosphate ABC transporter substrate-binding protein, PhoT family [K02040]
Jann_2289: phosphate ABC transporter substrate-binding protein, PhoT family [K02040]
Jann_2290: phosphate ABC transporter membrane protein 1, PhoT family [K02037]
Jann_2291: phosphate ABC transporter membrane protein 2, PhoT family [K02038]
Jann_2292: phosphate ABC transporter ATP-binding protein, PhoT family [K02036; EC 7.3.2.1]
Jann_0627: L-glutamine-binding protein / L-glutamate-binding protein / L-asparagine-binding protein / L-aspartate-binding protein [K09969]
Jann_0628: L-aspartate ABC transporter membrane protein / L-asparagine ABC transporter membrane protein / L-glutamine ABC transporter membrane protein / L-glutamate ABC transporter membrane protein [K09970]
Jann_0629: L-aspartate ABC transporter membrane protein / L-glutamate ABC transporter membrane protein / L-glutamine ABC transporter membrane protein / L-asparagine ABC transporter membrane protein [K09971]
Jann_0630: L-glutamine ABC transporter ATP-binding protein / L-glutamate ABC transporter ATP-binding protein / L-aspartate ABC transporter ATP-binding protein / L-asparagine ABC transporter ATP-binding protein [K09972; EC 7.4.2.1]
Jann_1381: amino acid/amide ABC transporter substrate-binding protein, HAAT family [K01999]
Jann_2165: amino acid/amide ABC transporter substrate-binding protein, HAAT family [K01999]
Jann_2263: amino acid/amide ABC transporter substrate-binding protein, HAAT family [K01999]
Jann_4004: amino acid/amide ABC transporter substrate-binding protein, HAAT family [K01999]
Jann_1382: amino acid/amide ABC transporter membrane protein 1, HAAT family [K01997]
Jann_2158: amino acid/amide ABC transporter membrane protein 1, HAAT family [K01997]
Jann_2267: amino acid/amide ABC transporter membrane protein 1, HAAT family [K01997]
Jann_4006: amino acid/amide ABC transporter membrane protein 1, HAAT family [K01997]
Jann_2157: amino acid/amide ABC transporter membrane protein 2, HAAT family [K01998]
Jann_2266: amino acid/amide ABC transporter membrane protein 2, HAAT family [K01998]
Jann_4005: amino acid/amide ABC transporter membrane protein 2, HAAT family [K01998]
Jann_1384: amino acid/amide ABC transporter ATP-binding protein 1, HAAT family [K01995]
Jann_2164: amino acid/amide ABC transporter ATP-binding protein 1, HAAT family [K01995]
Jann_2265: amino acid/amide ABC transporter ATP-binding protein 1, HAAT family [K01995]
Jann_4010: amino acid/amide ABC transporter ATP-binding protein 1, HAAT family [K01995]
Jann_1385: amino acid/amide ABC transporter ATP-binding protein 2, HAAT family [K01996]
Jann_2163: amino acid/amide ABC transporter ATP-binding protein 2, HAAT family [K01996]
Jann_2264: amino acid/amide ABC transporter ATP-binding protein 2, HAAT family [K01996]
Jann_4003: amino acid/amide ABC transporter ATP-binding protein 2, HAAT family [K01996]
Jann_3050: extracellular solute-binding protein family 5 [K15580]
Jann_3051: binding-protein-dependent transport systems inner membrane component [K15581]
Jann_3052: binding-protein-dependent transport systems inner membrane component [K15582]
Jann_3053: Oligopeptide/dipeptide ABC transporter ATP-binding protein-like protein [K15583]
Jann_3054: Oligopeptide/dipeptide ABC transporter ATP-binding protein-like protein [K10823]
Jann_3863: extracellular solute-binding protein family 5 [K13893]
Jann_3862: binding-protein-dependent transport systems inner membrane component [K13894]
Jann_3861: binding-protein-dependent transport systems inner membrane component [K13895]
Jann_3860: ABC transporter related protein [K13896]
Jann_0312: periplasmic solute binding protein [K09815]
Jann_3111: periplasmic solute binding protein [K09815]
Jann_0315: ABC-3 [K09816]
Jann_0314: ABC transporter related protein [K09817; EC 7.2.2.20]
Jann_2080: periplasmic solute binding protein [K11707]
Jann_2082: ABC-3 [K11708]
Jann_2083: ABC-3 [K11709]
Jann_2081: ABC transporter related protein [K11710; EC 7.2.2.5]
Jann_3109: hypothetical protein [K10094]
Jann_3110: hypothetical protein [K16915]
Jann_1704: BioY protein [K03523]
Jann_3657: Capsule polysaccharide export protein-like protein [K10107]
Jann_3656: ABC transporter related protein [K09689; EC 7.6.2.12]
Jann_3316: Lipoprotein releasing system transmembrane protein LolC/E family [K09808]
Jann_3315: ABC transporter related protein [K09810; EC 7.6.2.-]
Jann_2649: heme exporter protein CcmC [K02195]
Jann_2648: heme exporter protein CcmB [K02194]
Jann_2647: heme exporter protein CcmA [K02193; EC 7.6.2.5]
Jann_1814: permease YjgP/YjgQ [K07091]
Jann_1813: permease YjgP/YjgQ [K11720]
Jann_0225: ABC transporter related protein [K06861; EC 7.5.2.5]
Jann_0477: protein of unknown function DUF214 [K09811]
Jann_0478: ABC transporter related protein [K09812]
Jann_2194: ABC transporter related protein [K24821]
Jann_0082: ABC transporter related protein [K18893]
Jann_0433: Type I secretion system ATPase PrtD [K12536]

The pathway described above: ABC transporters - Jannaschia sp. CCS1
KEGG pathway jan02010
Class: Environmental Information Processing > Membrane transport
